Organism: Pieris macdunnoughi. Proteins placed by automatic annotation (unreviewed entries).

Sub-pathway: UMP from uridine
Step 1 of 1: uridine/cytidine kinase (EC 2.7.1.48). Genes: PMACD_LOCUS5815 (A0A821REJ3), PMACD_LOCUS13530 (A0A821WL79)
  uridine + ATP = UMP + ADP + H(+) [RHEA:16825]
  cytidine + ATP = CMP + ADP + H(+) [RHEA:24674]
Step 1 of 1: uridine/cytidine kinase (EC 2.7.1.48). Genes: PMACD_LOCUS5815 (A0A821R8C6)
  cytidine + ATP = CMP + ADP + H(+) [RHEA:24674]
  uridine + ATP = UMP + ADP + H(+) [RHEA:16825]

Pathway: UMP biosynthesis via salvage pathway (pyrimidine metabolism) in Pieris macdunnoughi.
